A KEGG organism pathway
Organism: Advenella alkanexedens (Prokaryotes > Bacteria > Betaproteobacteria > Advenella)
The steps and any description are KEGG's general ones. This genome's genes are matched to them by orthology.

Reaction sequence 1
Step 1: GTP => Formamidopyrimidine nucleoside triphosphate. GTP + H2O <=> Formamidopyrimidine nucleoside triphosphate (R00428, EC 3.5.4.16). Catalysed by GTP cyclohydrolase IA: folE (Q3V95_06730); GTP cyclohydrolase IB: folE2 (Q3V95_06520).
Step 2: Formamidopyrimidine nucleoside triphosphate => 2,5-Diaminopyrimidine nucleoside triphosphate. Formamidopyrimidine nucleoside triphosphate + H2O <=> 2,5-Diaminopyrimidine nucleoside triphosphate + Formate (R05046, EC 3.5.4.16). Catalysed by GTP cyclohydrolase IA: folE; GTP cyclohydrolase IB: folE2.
Step 3: 2,5-Diaminopyrimidine nucleoside triphosphate <=> 2,5-Diamino-6-(5'-triphosphoryl-3',4'-trihydroxy-2'-oxopentyl)-amino-4-oxopyrimidine (R05048, EC 3.5.4.16). Catalysed by GTP cyclohydrolase IA: folE; GTP cyclohydrolase IB: folE2.
Step 4: 2,5-Diamino-6-(5'-triphosphoryl-3',4'-trihydroxy-2'-oxopentyl)-amino-4-oxopyrimidine => 7,8-Dihydroneopterin 3'-triphosphate. 7,8-Dihydroneopterin 3'-triphosphate + H2O <=> 2,5-Diamino-6-(5'-triphosphoryl-3',4'-trihydroxy-2'-oxopentyl)-amino-4-oxopyrimidine (R04639, EC 3.5.4.16). Catalysed by GTP cyclohydrolase IA: folE; GTP cyclohydrolase IB: folE2.
Step 5: 7,8-Dihydroneopterin 3'-triphosphate => 6-Carboxy-5,6,7,8-tetrahydropterin. 7,8-Dihydroneopterin 3'-triphosphate + H2O <=> 6-Carboxy-5,6,7,8-tetrahydropterin + Acetaldehyde + Triphosphate (R09959, EC 4.1.2.50). Catalysed by 6-pyruvoyltetrahydropterin/6-carboxytetrahydropterin synthase: queD (Q3V95_12730).
Step 6: 6-Carboxy-5,6,7,8-tetrahydropterin => 7-Carboxy-7-carbaguanine. 6-Carboxy-5,6,7,8-tetrahydropterin <=> 7-Carboxy-7-carbaguanine + Ammonia (R10002, EC 4.3.99.3). Catalysed by 7-carboxy-7-deazaguanine synthase: queE (Q3V95_12740).
Step 7: 7-Carboxy-7-carbaguanine => 7-Cyano-7-carbaguanine. 2 ATP + Ammonia + 7-Carboxy-7-carbaguanine <=> 2 AMP + 2 Diphosphate + 7-Cyano-7-carbaguanine (R09978, EC 6.3.4.20). Catalysed by 7-cyano-7-deazaguanine synthase: queC (Q3V95_12735).
Step 8: 7-Cyano-7-carbaguanine => 7-Aminomethyl-7-carbaguanine. 7-Aminomethyl-7-carbaguanine + 2 NADP+ <=> 7-Cyano-7-carbaguanine + 2 NADPH + 2 H+ (R07605, EC 1.7.1.13). Catalysed by 7-cyano-7-deazaguanine reductase: queF (Q3V95_13295).

Reaction sequence 2
Step 1: GTP => (8S)-3',8-Cyclo-7,8-dihydroguanosine 5'-triphosphate. GTP + S-Adenosyl-L-methionine + Reduced acceptor <=> (8S)-3',8-Cyclo-7,8-dihydroguanosine 5'-triphosphate + 5'-Deoxyadenosine + L-Methionine + Acceptor (R09394, EC 4.1.99.22). Catalysed by GTP 3',8-cyclase: moaA (Q3V95_06895).
Step 2: (8S)-3',8-Cyclo-7,8-dihydroguanosine 5'-triphosphate => Precursor Z. (8S)-3',8-Cyclo-7,8-dihydroguanosine 5'-triphosphate + H2O <=> Precursor Z + Diphosphate (R11372, EC 4.6.1.17). Catalysed by cyclic pyranopterin monophosphate synthase: moaC (Q3V95_06905).
Step 3: Precursor Z => Molybdopterin. Precursor Z + 2 Thiocarboxy-[sulfur-carrier protein] <=> Molybdopterin + 2 Sulfur-carrier protein (R09395, EC 2.8.1.12). Catalysed by molybdopterin synthase catalytic subunit: Q3V95_06960.
Step 4: Molybdopterin => Adenylated molybdopterin. ATP + Molybdopterin <=> Diphosphate + Adenylated molybdopterin (R09726, EC 2.7.7.75). Catalysed by molybdopterin adenylyltransferase: mog (Q3V95_06900).
Step 5: Adenylated molybdopterin => Molybdoenzyme molybdenum cofactor. Adenylated molybdopterin + Molybdate <=> Molybdoenzyme molybdenum cofactor + AMP + H2O (R09735, EC 2.10.1.1). Catalysed by molybdopterin molybdotransferase: Q3V95_06950.

Reaction sequence 3 (genes listed for only part of it)
Step 1: GTP => Formamidopyrimidine nucleoside triphosphate. Reaction R00428 (folE, folE2), as in step 1 of reaction sequence 1.
Step 2: Formamidopyrimidine nucleoside triphosphate => 2,5-Diaminopyrimidine nucleoside triphosphate. Reaction R05046 (folE, folE2), as in step 2 of reaction sequence 1.
Step 3: 2,5-Diaminopyrimidine nucleoside triphosphate => 2,5-Diamino-6-(5'-triphosphoryl-3',4'-trihydroxy-2'-oxopentyl)-amino-4-oxopyrimidine. Reaction R05048 (folE, folE2), as in step 3 of reaction sequence 1.
Step 4: 2,5-Diamino-6-(5'-triphosphoryl-3',4'-trihydroxy-2'-oxopentyl)-amino-4-oxopyrimidine => 7,8-Dihydroneopterin 3'-triphosphate. Reaction R04639 (folE, folE2), as in step 4 of reaction sequence 1.
Step 5: 7,8-Dihydroneopterin 3'-triphosphate => Dihydroneopterin phosphate. Reaction R04638. No gene is listed for this step.
Step 6: Dihydroneopterin phosphate => 7,8-Dihydroneopterin. Reaction R04621. No gene is listed for this step.
Step 7: 7,8-Dihydroneopterin => 6-(Hydroxymethyl)-7,8-dihydropterin. 7,8-Dihydroneopterin <=> Glycolaldehyde + 6-(Hydroxymethyl)-7,8-dihydropterin (R03504, EC 4.1.2.25). Catalysed by 7,8-dihydroneopterin aldolase/epimerase/oxygenase: folB (Q3V95_13285).
Step 8: 6-(Hydroxymethyl)-7,8-dihydropterin => 6-Hydroxymethyl-7,8-dihydropterin diphosphate. ATP + 6-(Hydroxymethyl)-7,8-dihydropterin <=> AMP + 6-Hydroxymethyl-7,8-dihydropterin diphosphate (R03503, EC 2.7.6.3). Catalysed by 2-amino-4-hydroxy-6-hydroxymethyldihydropteridine diphosphokinase: folK (Q3V95_12415).
Step 9: From the product of step 7: 6-(Hydroxymethyl)-7,8-dihydropterin => Dihydropteroate. 6-(Hydroxymethyl)-7,8-dihydropterin + 4-Aminobenzoate <=> Dihydropteroate + H2O (R03066, EC 2.5.1.15). Catalysed by dihydropteroate synthase: folP (Q3V95_05400); dihydropteroate synthase type 2: sul2 (Q3V95_09605).
Step 10: From the product of step 8: 6-Hydroxymethyl-7,8-dihydropterin diphosphate => Dihydropteroate. 6-Hydroxymethyl-7,8-dihydropterin diphosphate + 4-Aminobenzoate <=> Diphosphate + Dihydropteroate (R03067, EC 2.5.1.15). Catalysed by dihydropteroate synthase: folP; dihydropteroate synthase type 2: sul2.
Step 11: Dihydropteroate => Dihydrofolate. ATP + Dihydropteroate + L-Glutamate <=> ADP + Orthophosphate + Dihydrofolate (R02237, EC 6.3.2.12, 6.3.2.17). Catalysed by dihydrofolate synthase / folylpolyglutamate synthase: folC (Q3V95_08755).
Step 12: Dihydrofolate <=> Tetrahydrofolate. Tetrahydrofolate + NAD+ <=> Dihydrofolate + NADH + H+ (R00936, EC 1.5.1.3). Catalysed by dihydrofolate reductase: Q3V95_04210; dihydrofolate reductase (trimethoprim resistance protein): dfrA14 (Q3V95_10915). Alternatively: Tetrahydrofolate + NADP+ <=> Dihydrofolate + NADPH + H+ (R00939, EC 1.5.1.3). Catalysed by dihydrofolate reductase: Q3V95_04210; dihydrofolate reductase (trimethoprim resistance protein): dfrA14.

Further reactions
  GTP => 2,5-Diamino-6-(5-phospho-D-ribosylamino)pyrimidin-4(3H)-one. GTP + 4 H2O <=> Formate + 2,5-Diamino-6-(5-phospho-D-ribosylamino)pyrimidin-4(3H)-one + 2 Orthophosphate (R00425, EC 3.5.4.25). Catalysed by 3,4-dihydroxy 2-butanone 4-phosphate synthase / GTP cyclohydrolase II: ribBA (Q3V95_04385).
  7,8-Dihydroneopterin 3'-triphosphate => 6-Pyruvoyltetrahydropterin. 7,8-Dihydroneopterin 3'-triphosphate <=> 6-Pyruvoyltetrahydropterin + Triphosphate (R04286, EC 4.2.3.12). Catalysed by 6-pyruvoyltetrahydropterin/6-carboxytetrahydropterin synthase: queD.
  7,8-Dihydroneopterin => 7,8-Dihydroxanthopterin. 7,8-Dihydroneopterin + Oxygen <=> 7,8-Dihydroxanthopterin + Formate + Glycolaldehyde (R11037, EC 1.13.11.81). Catalysed by 7,8-dihydroneopterin aldolase/epimerase/oxygenase: folB.
  7,8-Dihydroneopterin <=> 7,8-Dihydromonapterin (R11073, EC 5.1.99.8). Catalysed by 7,8-dihydroneopterin aldolase/epimerase/oxygenase: folB.
  Dihydrofolate <=> Folate. Dihydrofolate + NAD+ <=> Folate + NADH + H+ (R02235, EC 1.5.1.3). Catalysed by dihydrofolate reductase: Q3V95_04210; dihydrofolate reductase (trimethoprim resistance protein): dfrA14.
  Folate => Tetrahydrofolate. Tetrahydrofolate + 2 NAD+ <=> Folate + 2 NADH + 2 H+ (R00937, EC 1.5.1.3). Catalysed by dihydrofolate reductase: Q3V95_04210; dihydrofolate reductase (trimethoprim resistance protein): dfrA14.
  Tetrahydrofolate <=> THF-L-glutamate. ATP + Tetrahydrofolate + L-Glutamate <=> ADP + Orthophosphate + THF-L-glutamate (R00942, EC 6.3.2.17). Catalysed by dihydrofolate synthase / folylpolyglutamate synthase: folC.
  Folate => Tetrahydrofolate. Tetrahydrofolate + 2 NADP+ <=> Folate + 2 NADPH + 2 H+ (R00940, EC 1.5.1.3). Catalysed by dihydrofolate reductase: Q3V95_04210; dihydrofolate reductase (trimethoprim resistance protein): dfrA14.
  Dihydrofolate <=> Folate. Dihydrofolate + NADP+ <=> Folate + NADPH + H+ (R02236, EC 1.5.1.3). Catalysed by dihydrofolate reductase: Q3V95_04210; dihydrofolate reductase (trimethoprim resistance protein): dfrA14.
  7,8-Dihydrobiopterin => Tetrahydrobiopterin. Tetrahydrobiopterin + NADP+ <=> 7,8-Dihydrobiopterin + NADPH + H+ (R11765, EC 1.5.1.3). Catalysed by dihydrofolate reductase: Q3V95_04210.
  Molybdoenzyme molybdenum cofactor => Guanylyl molybdenum cofactor. Molybdoenzyme molybdenum cofactor + GTP <=> Guanylyl molybdenum cofactor + Diphosphate (R11581, EC 2.7.7.77). Catalysed by molybdenum cofactor guanylyltransferase: mobA (Q3V95_06955).
  Molybdoenzyme molybdenum cofactor => Cytidylyl molybdenum cofactor. Molybdoenzyme molybdenum cofactor + CTP <=> Cytidylyl molybdenum cofactor + Diphosphate (R11582, EC 2.7.7.76). Catalysed by molybdenum cofactor cytidylyltransferase: Q3V95_10020.
  Chorismate => 4-Amino-4-deoxychorismate. Chorismate + L-Glutamine <=> 4-Amino-4-deoxychorismate + L-Glutamate (R01716, EC 2.6.1.85). Catalysed by para-aminobenzoate synthetase / 4-amino-4-deoxychorismate lyase: Q3V95_04540.
  4-Amino-4-deoxychorismate => 4-Aminobenzoate. 4-Amino-4-deoxychorismate <=> 4-Aminobenzoate + Pyruvate (R05553, EC 4.1.3.38). Catalysed by para-aminobenzoate synthetase / 4-amino-4-deoxychorismate lyase: Q3V95_04540.
  THF-polyglutamate <=> THF-polyglutamate. ATP + THF-polyglutamate(n) + L-Glutamate <=> ADP + Orthophosphate + THF-polyglutamate(n+1) (R04241, EC 6.3.2.17). Catalysed by dihydrofolate synthase / folylpolyglutamate synthase: folC.

Name of this pathway: Folate biosynthesis - Advenella alkanexedens
KEGG pathway aaln00790
Class: Metabolism > Metabolism of cofactors and vitamins

Modules complete in this genome
  Molybdenum cofactor biosynthesis, GTP => molybdenum cofactor (M00880)
  PreQ1 biosynthesis, GTP => 7-Aminomethyl-7-deazaguanine (M00988)
